A KEGG organism pathway
Organism: Lipotes vexillifer (Yangtze River dolphin) (Eukaryotes > Animals > Mammals > Artiodactyla)
Genes are placed on KEGG's reference pathway by orthology. The organism may not use every step.

Genes
  PSMD14 (103068356): 26S proteasome non-ATPase regulatory subunit 14 [K03030]
  PSME1 (103068391): proteasome activator complex subunit 1 isoform X1 [K06696]
  PSMA3 (103068482): proteasome subunit alpha type-3 isoform X1 [K02727; EC 3.4.25.1]
  PSMA1 (103069007): proteasome subunit alpha type-1 [K02725; EC 3.4.25.1]
  PSME2 (103069329): proteasome activator complex subunit 2 [K06697]
  PSMB6 (103070206): proteasome subunit beta type-6 [K02738; EC 3.4.25.1]
  PSMC6 (103070666): 26S protease regulatory subunit 10B [K03064]
  103072472: proteasome activator subunit 2 (PA28 beta) [K06697]
  PSMD6 (103073250): 26S proteasome non-ATPase regulatory subunit 6 isoform X1 [K03037]
  PSMD13 (103074176): 26S proteasome non-ATPase regulatory subunit 13 isoform X1 [K03039]
  PSMC3 (103074219): 26S protease regulatory subunit 6A [K03065]
  PSME3 (103075519): proteasome activator complex subunit 3 isoform X1 [K06698]
  PSMC5 (103076910): 26S protease regulatory subunit 8 [K03066]
  PSMD3 (103078592): 26S proteasome non-ATPase regulatory subunit 3 [K03033]
  POMP (103079483): proteasome maturation protein [K11599]
  PSME4 (103080335): proteasome activator complex subunit 4 [K06699]
  PSMD1 (103080608): 26S proteasome non-ATPase regulatory subunit 1 isoform X1 [K03032]
  PSMA8 (103081322): proteasome subunit alpha type-7-like [K02731; EC 3.4.25.1]
  PSMC1 (103081489): 26S protease regulatory subunit 4 isoform X1 [K03062]
  PSMB7 (103081742): proteasome subunit beta type-7 [K02739; EC 3.4.25.1]
  PSMB2 (103081848): proteasome subunit beta type-2 isoform X1 [K02734; EC 3.4.25.1]
  PSMD4 (103082326): 26S proteasome non-ATPase regulatory subunit 4 [K03029]
  PSMD12 (103082498): 26S proteasome regulatory subunit N5 [K03035]
  PSMA5 (103082551): proteasome subunit alpha type-5 isoform X1 [K02729; EC 3.4.25.1]
  PSMB10 (103082949): proteasome subunit beta type-10 [K02733; EC 3.4.25.1]
  PSMB1 (103083250): proteasome subunit beta type-1 [K02732; EC 3.4.25.1]
  PSMB8 (103084339): proteasome subunit beta type-8 [K02740; EC 3.4.25.1]
  PSMB4 (103084895): proteasome subunit beta type-4 [K02736; EC 3.4.25.1]
  PSMB9 (103084897): proteasome subunit beta type-9 [K02741; EC 3.4.25.1]
  PSMB5 (103085033): proteasome subunit beta type-5 isoform X1 [K02737; EC 3.4.25.1]
  PSMC2 (103085308): LOW QUALITY PROTEIN: 26S protease regulatory subunit 7 [K03061]
  PSMB11 (103085475): proteasome subunit beta type-11 [K11598; EC 3.4.25.1]
  IFNG (103085542): interferon gamma [K04687]
  PSMD2 (103085858): 26S proteasome non-ATPase regulatory subunit 2 isoform X1 [K03028]
  PSMC4 (103086271): 26S protease regulatory subunit 6B isoform X1 [K03063]
  PSMD9 (103087425): 26S proteasome non-ATPase regulatory subunit 9 isoform X1 [K06693]
  ADRM1 (103089187): proteasomal ubiquitin receptor ADRM1 isoform X1 [K06691]
  PSMD11 (103090213): 26S proteasome non-ATPase regulatory subunit 11 [K03036]
  PSMA2 (103090266): proteasome subunit alpha type-2 [K02726; EC 3.4.25.1]
  PSMA4 (103090565): proteasome subunit alpha type-4 isoform X1 [K02728; EC 3.4.25.1]
  PSMA7 (103090592): proteasome subunit alpha type-7 isoform X1 [K02731; EC 3.4.25.1]
  103090820: proteasome maturation protein [K11599]
  PSMF1 (103090952): proteasome inhibitor PI31 subunit [K06700]
  PSMD8 (103091366): 26S proteasome non-ATPase regulatory subunit 8 [K03031]
  PSMD7 (103091442): 26S proteasome regulatory subunit N8 [K03038]
  PSMA6 (103091594): proteasome subunit alpha type-6 isoform X1 [K02730; EC 3.4.25.1]
  PSMB3 (103091596): proteasome subunit beta type-3 [K02735; EC 3.4.25.1]

Name of this pathway: Proteasome - Lipotes vexillifer (Yangtze River dolphin)
KEGG pathway lve03050
Class: Genetic Information Processing > Folding, sorting and degradation

The proteasome is a protein-destroying apparatus involved in many essential cellular functions, such as regulation of cell cycle, cell differentiation, signal transduction pathways, antigen processing for appropriate immune responses, stress signaling, inflammatory responses, and apoptosis. It is capable of degrading a variety of cellular proteins in a rapid and timely fashion and most substrate proteins are modified by ubiquitin before their degradation by the proteasome. The proteasome is a large protein complex consisting of a proteolytic core called the 20S particle and ancillary factors that regulate its activity in various ways. The most common form is the 26S proteasome containing one 20S core particle and two 19S regulatory particles that enable the proteasome to degrade ubiquitinated proteins by an ATP-dependent mechanism. Another form is the immunoproteasome containing two 11S regulatory particles, PA28 alpha and PA28 beta, which are induced by interferon gamma under the conditions of intensified immune response. Other regulatory particles include PA28 gamma and PA200. Although PA28 gamma also belongs to a family of activators of the 20S proteasome, it is localized within the nucleus and forms a homoheptamer. PA28 gamma has been implicated in the regulation of cell cycle progression and apoptosis. PA200 has been identified as a large nuclear protein that stimulates proteasomal hydrolysis of peptides.

Related pathways
  Ubiquitin mediated proteolysis
